Organism: uncultured Candidatus Poseidoniales archaeon, genome GCA_000246735.1 (Thermoplasmatota); 5 of 9 orthologous groups of one pathway present.

- FolE, GTP cyclohydrolase I (COG0302; EC 3.5.4.16): MG2_1155 (EHR76743.1, 189 aa)
- FolB, Dihydroneopterin aldolase (COG1539; EC 4.1.2.25): MG2_0816 (EHR76404.1, 120 aa)
- FolP, Dihydropteroate synthase (COG0294; EC 2.5.1.15): MG2_0796 (EHR76384.1, 288 aa)
- FolC, Folylpolyglutamate synthase/Dihydrofolate synthase (COG0285; EC 6.3.2.12;EC 6.3.2.17): MG2_1677 (EHR77265.1, 375 aa)
- FolA, Dihydrofolate reductase (COG0262; EC 1.5.1.3): MG2_0926 (EHR76514.1, 155 aa)
Not found in this genome: FolE2 (COG1469), NIF3 (COG0327), PhoA (COG1785), FolK (COG0801)

Pathway or system: Folate biosynthesis.
